Vitamin B2 metabolism in Parabacteroides gordonii DSM 23371
Subsystem of AGORA2 Parabacteroides gordonii DSM 23371, a genome-scale metabolic model of Parabacteroides gordonii DSM 23371, version 2.01. It holds 11 reactions and 10 genes.
Reactions are grouped by the subsystem they have in other AGORA2 strains.

reaction | equation | compartment | EC | gene rule | PMID
3,4-Dihydroxy-2-butanone-4-phosphate synthase | D-ribulose 5-phosphate(2-) => 3,4-dihydroxy-2-butanone 4-phosphate + Formate + proton | cytoplasm | 4.1.99.12 | (g.207225.CDS.57 or g.207225.CDS.1597) and g.207225.CDS.57 | -
riboflavin synthase | 4-(1-D-Ribitylamino)-5-aminouracil + 3,4-dihydroxy-2-butanone 4-phosphate => 6,7-Dimethyl-8-(1-D-ribityl)lumazine + 2 Water + hydrogenphosphate | cytoplasm | 2.5.1.9 | g.207225.CDS.2317 | -
riboflavin synthase | 2 6,7-Dimethyl-8-(1-D-ribityl)lumazine => 4-(1-D-Ribitylamino)-5-aminouracil + Riboflavin | cytoplasm | 2.5.1.9 | g.207225.CDS.3652 | -
Riboflavin Kinase | ATP + Riboflavin => ADP + FMN + proton | cytoplasm | 2.7.1.26 | g.207225.CDS.1510 and g.207225.CDS.1510 | -
FMN Adenylyltransferase | ATP + FMN + proton => Flavin adenine dinucleotide oxidized + Diphosphate | cytoplasm | 2.7.7.2 | g.207225.CDS.1510 and g.207225.CDS.1510 | -
Ferroxidase | 4 Fe2+ + 4 proton + O2 => 4 Fe3+ + 2 Water | cytoplasm | 1.16.3.1 | g.207225.CDS.4564 | -
GTP cyclohydrolase II | GTP + 3 Water => 2,5-Diamino-6-hydroxy-4-(5-phosphoribosylamino)-pyrimidine + Formate + 2 proton + Diphosphate | cytoplasm | 3.5.4.25 | g.207225.CDS.57 | -
diaminohydroxyphosphoribosylaminopyrimidine deaminase | 2,5-Diamino-6-hydroxy-4-(5-phosphoribosylamino)-pyrimidine + Water + proton => 5-Amino-6-(5-phosphoribosylamino)uracil + Ammonium | cytoplasm | 3.5.4.26 | (g.207225.CDS.156 and g.207225.CDS.156) or g.207225.CDS.589 | -
5-amino-6-(5-phosphoribosylamino)uracil reductase | 5-Amino-6-(5-phosphoribosylamino)uracil + proton + Nicotinamide adenine dinucleotide phosphate - reduced => 5-Amino-6-(5-phosphoribitylamino)uracil + Nicotinamide adenine dinucleotide phosphate | cytoplasm | 1.1.1.193 | g.207225.CDS.156 or g.207225.CDS.156 | -
pyrimidine phosphatase | 5-Amino-6-(5-phosphoribitylamino)uracil + Water => 4-(1-D-Ribitylamino)-5-aminouracil + hydrogenphosphate | cytoplasm | 3.1.3.- | - | -
GTP diphosphokinase | ATP + GTP => AMP + Guanosine 3-diphosphate 5-triphosphate + proton | cytoplasm | 2.7.6.5 | g.207225.CDS.1891 or g.207225.CDS.2165 | -

Genes: g.207225.CDS.156, g.207225.CDS.57, g.207225.CDS.1597, g.207225.CDS.589, g.207225.CDS.4564, g.207225.CDS.1510, g.207225.CDS.1891, g.207225.CDS.2165, g.207225.CDS.2317, g.207225.CDS.3652